Glutathione metabolism in Epibacterium ulvae

Class: Sulfur metabolism. Proteins placed by automatic annotation (unreviewed entries).

Member: glutathione gamma-glutamate hydrolase (EC 3.4.19.13); gamma-glutamyltransferase (EC 2.3.2.2). Genes: SAMN04488118_101413 (A0A1G5PPI1)
  an S-substituted glutathione + H2O = an S-substituted L-cysteinylglycine + L-glutamate [RHEA:59468]
  an N-terminal (5-L-glutamyl)-[peptide] + an alpha-amino acid = 5-L-glutamyl amino acid + an N-terminal L-alpha-aminoacyl-[peptide] [RHEA:23904]
  glutathione + H2O = L-cysteinylglycine + L-glutamate [RHEA:28807]
